EMBL GEMs Ensifer aridi TW10: Arginine and proline metabolism
Organism: Ensifer aridi TW10
31 reactions and 39 genes.
The model file names no subsystems; reactions are grouped by the subsystem or pathway that their identifiers have in BiGG, VMH, KEGG or MetaCyc, so a group may be only a fragment of its pathway.

reaction | equation | compartment | EC | gene rule | PMID
ACODA: Acetylornithine deacetylase | N2-Acetyl-L-ornithine + H2O => Acetate + Ornithine | cytosol | 3.5.1.16 | WP_026614786.1 | -
OCBT: Ornithine carbamoyltransferase | Carbamoyl phosphate + Ornithine <=> L-Citrulline + H+ + Phosphate | cytosol | 2.1.3.3 | WP_026613337.1 or WP_026617289.1 | -
ARGSS: Argininosuccinate synthase | L-Aspartate + ATP + L-Citrulline => AMP + N(omega)-(L-Arginino)succinate + H+ + Diphosphate | cytosol | 6.3.4.5 | WP_026615411.1 | -
ARGSL: Argininosuccinate lyase | N(omega)-(L-Arginino)succinate <=> L-Arginine + Fumarate | cytosol | 4.3.2.1 | WP_026616310.1 | -
ARUH: L Arginine pyruvate transaminase | L-Arginine + Pyruvate <=> L-Alanine + 2-Oxoarginine | cytosol | 2.6.1.84 | WP_026613290.1 | -
OARGDC: Oxoarginine decarboxylase | H+ + 2-Oxoarginine => CO2 + 4-Guanidinobutanal | cytosol | 4.1.1.75 | WP_026613289.1 | -
GDBTALDH: 4 Guanidinobutanoate | H2O + NAD+ + 4-Guanidinobutanal => 2 H+ + NADH + 4 Guanidinobutanoate | cytosol | 1.2.1.54 | WP_026615327.1 | -
GUDBUTNAH: 4-Guanidinobutanoate amidinohydrolase | H2O + 4 Guanidinobutanoate => 4-Aminobutanoate + Urea | cytosol | 3.5.3.7 | WP_051440584.1 | -
ABTA: 4-aminobutyrate transaminase | 4-Aminobutanoate + 2-Oxoglutarate => L-Glutamate + Succinic semialdehyde | cytosol | 2.6.1.19 | WP_026613338.1 or WP_026615026.1 | -
ACGS: N-acetylglutamate synthase | Acetyl-CoA + L-Glutamate => N-Acetyl-L-glutamate + CoA + H+ | cytosol | 2.3.1.1 | WP_026615797.1 or WP_026616290.1 | -
ACGK: Acetylglutamate kinase | N-Acetyl-L-glutamate + ATP => N-Acetyl-L-glutamyl 5-phosphate + ADP | cytosol | 2.7.2.8 | WP_026613421.1 | -
AGPR: N-acetyl-g-glutamyl-phosphate reductase | N-Acetyl-L-glutamate 5-semialdehyde + NADP+ + Phosphate <=> N-Acetyl-L-glutamyl 5-phosphate + H+ + NADPH | cytosol | 1.2.1.38 | WP_026612540.1 | -
ACOTA: Acetylornithine transaminase | N2-Acetyl-L-ornithine + 2-Oxoglutarate <=> N-Acetyl-L-glutamate 5-semialdehyde + L-Glutamate | cytosol | 2.6.1.11 | WP_026613338.1 | -
NACODA: N-acetylornithine deacetylase | N-Acetyl-L-glutamate 5-semialdehyde + H2O => Acetate + L-Glutamate 5-semialdehyde | cytosol | - | WP_026614786.1 | -
G5SADs: L-glutamate 5-semialdehyde dehydratase (spontaneous) | L-Glutamate 5-semialdehyde => 1-Pyrroline-5-carboxylate + H+ + H2O | cytosol | - | none (spontaneous) | -
P5CD: 1-pyrroline-5-carboxylate dehydrogenase | 1-Pyrroline-5-carboxylate + 2 H2O + NAD+ => L-Glutamate + H+ + NADH | cytosol | 1.5.1.12 | WP_026613383.1 | -
GLU5K: Glutamate 5-kinase | ATP + L-Glutamate => ADP + L-Glutamate 5-phosphate | cytosol | 2.7.2.11 | WP_026615458.1 | -
G5SD: Glutamate-5-semialdehyde dehydrogenase | L-Glutamate 5-phosphate + H+ + NADPH => L-Glutamate 5-semialdehyde + NADP+ + Phosphate | cytosol | 1.2.1.41 | WP_026615457.1 | -
P5CR: Pyrroline-5-carboxylate reductase | 1-Pyrroline-5-carboxylate + 2 H+ + NADPH => NADP+ + L-Proline | cytosol | 1.5.1.2 | WP_026617928.1 or WP_051440586.1 | -
PROD2: Proline dehydrogenase | FAD + L-Proline => 1-Pyrroline-5-carboxylate + FADH2 + H+ | cytosol | 1.5.99.8 | WP_026613383.1 | -
P5CRx: Pyrroline-5-carboxylate reductase(nadh) | 1-Pyrroline-5-carboxylate + 2 H+ + NADH => NAD+ + L-Proline | cytosol | 1.5.99.8 | WP_051440586.1 | -
SSALx: Succinate-semialdehyde dehydrogenase (NAD) | H2O + NAD+ + Succinic semialdehyde => 2 H+ + NADH + Succinate | cytosol | 1.2.1.24 | WP_026615277.1 or WP_026617815.1 | -
SSALy: Succinate-semialdehyde dehydrogenase (NADP) | H2O + NADP+ + Succinic semialdehyde => 2 H+ + NADPH + Succinate | cytosol | 1.2.1.79 | WP_026615277.1 or WP_026616779.1 or WP_026617815.1 or WP_026618141.1 | -
ORNCD: Ornithine cyclodeaminase | Ornithine => Ammonium + L-Proline | cytosol | 4.3.1.12 | WP_026614637.1 or WP_026614840.1 or WP_026617066.1 | -
ORNDC: Ornithine Decarboxylase | H+ + Ornithine => CO2 + Putrescine | cytosol | 4.1.1.17 | WP_026616165.1 | -
PTRCTA: Putrescine Transaminase | 2-Oxoglutarate + Putrescine => 4-Aminobutanal + L-Glutamate | cytosol | 2.6.1.82 | WP_026617458.1 | -
ABUTD: Aminobutyraldehyde dehydrogenase | 4-Aminobutanal + H2O + NAD+ => 4-Aminobutanoate + 2 H+ + NADH | cytosol | 1.2.1.3 | WP_026615327.1 or WP_026617871.1 | -
ORNTA: Ornithine transaminase | 2-Oxoglutarate + Ornithine => L-Glutamate + L-Glutamate 5-semialdehyde | cytosol | 2.6.1.13 | WP_026613338.1 or WP_026617458.1 | -
AGMT: Agmatinase | Agmatine + H2O => Putrescine + Urea | cytosol | 3.5.3.11 | WP_026612539.1 or WP_026613554.1 or WP_026614996.1 or WP_026617282.1 | -
AMPTASEPG: Aminopeptidase (pro-gly) | H2O + L-Prolinylglycine => Glycine + L-Proline | cytosol | - | WP_026612626.1 or WP_026612738.1 or WP_026616694.1 | -
CBPS: Carbamoyl-phosphate synthase (glutamine-hydrolysing) | 2 ATP + L-Glutamine + H2O + Bicarbonate => 2 ADP + Carbamoyl phosphate + L-Glutamate + 2 H+ + Phosphate | cytosol | 6.3.5.5 | WP_026614056.1 or WP_026617909.1 or (WP_026614056.1 and WP_026617909.1) | -